Pathway: Integrated stress response (ISR) signaling pathway - Methylocapsa sp. D3K7
KEGG pathway medk04156
Organism: Methylocapsa sp. D3K7 (Prokaryotes > Bacteria > Alphaproteobacteria > Methylocapsa)
Genes are placed on KEGG's reference pathway by orthology. The organism may not use every step.
Class: Cellular Processes > Cell growth and death

Genes
* htpG (QEV83_01280): molecular chaperone HtpG [K04079]
* QEV83_07755: tRNA-Ile [K14230]
* QEV83_10290: tRNA-Met [K14230]
* QEV83_11450: tRNA-Met [K14230]
* dnaK (QEV83_00040): molecular chaperone DnaK [K04043]
* QEV83_08680: Hsp70 family protein [K04043]
* groL (QEV83_16425): chaperonin GroEL [K04077; EC 5.6.1.7]
